# Lipid metabolism > phytosterol biosynthesis > plant sterol pathway > obtusifoliol 14-alpha demethylase

Organism: Chara braunii
Source: MapMan bin assignment (PLAZA 5.0)

Genes assigned to this bin (1):
- CBR_g12707

Identifier: 5.5.1.2
Parent bin: Lipid metabolism > phytosterol biosynthesis > plant sterol pathway
